Organism: Lotus japonicus
Source: MapMan bin assignment (PLAZA 5.0)

Qa-type SNARE components (22):
Lj1g0001402, Lj1g0004796, Lj1g0005385, Lj1g0015322, Lj1g0016420, Lj1g0018321, Lj2g0001582, Lj2g0003265, Lj2g0014174, Lj2g0017902, Lj2g0023864, Lj2g0024517, Lj3g0005459, Lj3g0005758, Lj4g0002993, Lj4g0006949, Lj4g0009555, Lj5g0002353, Lj5g0011462, Lj5g0025575, Lj6g0026403, LjContig00357g0020435

Qb-type SNARE components (14):
Lj1g0027410, Lj2g0005685, Lj2g0005835, Lj2g0016475, Lj3g0001784, Lj3g0010287, Lj3g0015727, Lj4g0012719, Lj4g0026409, Lj6g0004133, Lj6g0009036, Lj6g0011501, Lj6g0022641, LjContig00102g0021759

Qbc-type SNARE components (3):
Lj1g0010260 Lj2g0026552 Lj4g0019276

Qc-type SNARE components (11):
Lj1g0001952, LjContig00272g0021698, Lj5g0009543, Lj6g0024406, Lj1g0011004, Lj6g0016595, Lj1g0025059, Lj3g0001058, Lj1g0000615, LjContig00272g0022132, Lj6g0019280

R-type SNARE longin components (14):
Lj3g0000009, Lj6g0015999, Lj6g0024468, Lj4g0013089, Lj3g0016165, Lj1g0009688, Lj6g0027287, LjContig00564g0005993, Lj4g0016034, Lj4g0013250, Lj1g0012854, Lj3g0025289, Lj6g0000680, Lj5g0012923

Non-SNARE-type phytolongin (3):
Lj1g0024019, Lj3g0008234, Lj5g0009537

MapMan bin: Vesicle trafficking > post-Golgi trafficking > target membrane fusion > membrane fusion complexes
Identifier: 22.3.5.1
Parent bin: Vesicle trafficking > post-Golgi trafficking > target membrane fusion
Child terms with annotated genes: Vesicle trafficking > post-Golgi trafficking > target membrane fusion > membrane fusion complexes > Qa-type SNARE components (22); Vesicle trafficking > post-Golgi trafficking > target membrane fusion > membrane fusion complexes > Qb-type SNARE components (14); Vesicle trafficking > post-Golgi trafficking > target membrane fusion > membrane fusion complexes > Qbc-type SNARE components (3); Vesicle trafficking > post-Golgi trafficking > target membrane fusion > membrane fusion complexes > Qc-type SNARE components (11); Vesicle trafficking > post-Golgi trafficking > target membrane fusion > membrane fusion complexes > R-type SNARE longin components (14); Vesicle trafficking > post-Golgi trafficking > target membrane fusion > membrane fusion complexes > non-SNARE-type phytolongin (3)
